EMBL GEMs Gillisia marina CBA3202: Valine, leucine and isoleucine degradation
Organism: Gillisia marina CBA3202
4 reactions and 3 genes.
The model file names no subsystems; reactions are grouped by the subsystem or pathway that their identifiers have in BiGG, VMH, KEGG or MetaCyc, so a group may be only a fragment of its pathway.

1. 3-hydroxyacyl-CoA dehydratase (3-hydroxyisobutyryl-CoA) (mitochondria) (ECOAH12), EC 4.2.1.17
   H2O + 2-Methylprop-2-enoyl-CoA → (S)-3-Hydroxyisobutyryl-CoA  (cytosol)

2. 2 Methylprop 2 enoyl CoA  2 Methylbut 2 enoyl CoA (ECOAH9ir), EC 4.2.1.17
   H2O + Trans-2-Methylbut-2-enoyl-CoA ⇌ (S)-3-Hydroxy-2-methylbutyryl-CoA  (cytosol)
   Genes: WP_010230217.1

3. 3 hydroxyacyl CoA dehydrogenase  2 Methylacetoacetyl CoA (HACD9), EC 1.1.1.35
   NAD+ + (S)-3-Hydroxy-2-methylbutyryl-CoA ⇌ H+ + NADH + 2-Methyl-3-acetoacetyl-CoA  (cytosol)
   Genes: WP_010227925.1

4. 2-Methylacetyl-CoA thiolase (MACCOAT), EC 2.3.1.9
   CoA + 2-Methyl-3-acetoacetyl-CoA → Acetyl-CoA + Propanoyl-CoA  (cytosol)
   Genes: WP_010227929.1